# Arachidonic acid metabolism - Stomoxys calcitrans (stable fly)
KEGG pathway scac00590
Organism: Stomoxys calcitrans (stable fly) (Eukaryotes > Animals > Insects > Diptera)
Genes are placed on KEGG's reference pathway by orthology. The organism may not use every step.
Only part of this genome's gene assignments is listed here.
Class: Metabolism > Lipid metabolism

## Reactions
  Phosphatidylcholine <=> Arachidonate. Phosphatidylcholine + H2O <=> 1-Acyl-sn-glycero-3-phosphocholine + Arachidonate (R01317, EC 3.1.1.4). Catalysed by secretory phospholipase A2: GXIVsPLA2 (106094205); calcium-independent phospholipase A2: iPLA2-VIA (106085447).
  Prostaglandin H2 <=> Prostaglandin E2 (R02265, EC 5.3.99.3). Catalysed by microsomal prostaglandin-E synthase 2: Su(P) (106092335); cytosolic prostaglandin-E synthase: p23 (106093031).
  Prostaglandin H2 <=> Prostaglandin D2 (R02266, EC 5.3.99.2). Catalysed by prostaglandin-H2 D-isomerase / glutathione transferase: GstS1 (106084338).
  Leukotriene A4 => Leukotriene B4. Leukotriene A4 + H2O <=> Leukotriene B4 (R03057, EC 3.3.2.6). Catalysed by leukotriene-A4 hydrolase: 106089167.
  Leukotriene C4 => Leukotriene D4. Leukotriene C4 + H2O <=> Leukotriene D4 + L-Glutamate (R09875, EC 3.4.19.14). Catalysed by gamma-glutamyltranspeptidase / glutathione hydrolase / leukotriene-C4 hydrolase: 106086071, 106086076, 106086220, 106086221.
